Organism: Porphyromonas levii. Proteins placed by automatic annotation (unreviewed entries).

Sub-pathway: CoA from (R)-pantothenate
Step 1 of 5: pantothenate kinase (EC 2.7.1.33). Genes: coaA (E4P47_01370, A0A4Y8WT37)
  (R)-pantothenate + ATP = (R)-4'-phosphopantothenate + ADP + H(+) [RHEA:16373]
Step 3 of 5: phosphopantothenoylcysteine decarboxylase (EC 4.1.1.36); phosphopantothenate--cysteine ligase (CTP) (EC 6.3.2.5). Genes: coaBC (E4P47_06630, A0A4Y8WQE4)
  N-[(R)-4-phosphopantothenoyl]-L-cysteine + H(+) = (R)-4'-phosphopantetheine + CO2 [RHEA:16793]
  (R)-4'-phosphopantothenate + L-cysteine + CTP = N-[(R)-4-phosphopantothenoyl]-L-cysteine + CMP + diphosphate + H(+) [RHEA:19397]
Step 4 of 5: pantetheine-phosphate adenylyltransferase (EC 2.7.7.3). Genes: coaD (E4P47_06555, A0A4Y8WQG3)
  (R)-4'-phosphopantetheine + ATP + H(+) = 3'-dephospho-CoA + diphosphate [RHEA:19801]
Step 5 of 5: dephospho-CoA kinase (EC 2.7.1.24). Genes: coaE (E4P47_05660, A0A4Y8WPF4)
  3'-dephospho-CoA + ATP = ADP + CoA + H(+) [RHEA:18245]

Pathway: coenzyme A biosynthesis (cofactor biosynthesis) in Porphyromonas levii.
